# RNA biosynthesis > organelle machinery

Organism: Vanilla planifolia
Source: MapMan bin assignment (PLAZA 5.0)

RNA biosynthesis > organelle machinery > RNA polymerase activities (37):
HPP92_014289, HPP92_009911, HPP92_017073, HPP92_008494, HPP92_001892, HPP92_001060, HPP92_009503, HPP92_001893, HPP92_008699, HPP92_024262, HPP92_010776, HPP92_010213, HPP92_001147, HPP92_023265, HPP92_028402, HPP92_012610, HPP92_003572, HPP92_028443, HPP92_015996, HPP92_022055, HPP92_019133, HPP92_009502, HPP92_025384, HPP92_019137, HPP92_020585,
HPP92_028393, HPP92_014728, HPP92_024258, HPP92_019917, HPP92_008493, HPP92_028444, HPP92_023300, HPP92_028410, HPP92_020186, HPP92_003575, HPP92_020853, HPP92_025553

RNA biosynthesis > organelle machinery > transcriptional regulation (31):
HPP92_000192 HPP92_000245 HPP92_000997 HPP92_001099 HPP92_001704 HPP92_001705 HPP92_003142 HPP92_005516 HPP92_006119 HPP92_006271 HPP92_006666 HPP92_006942 HPP92_007231 HPP92_007883 HPP92_007898 HPP92_008350 HPP92_009724 HPP92_015760 HPP92_015761 HPP92_016806 HPP92_016818 HPP92_019182 HPP92_019471 HPP92_020942 HPP92_022026
HPP92_022731 HPP92_022744 HPP92_024230 HPP92_024250 HPP92_024612 HPP92_026667

Identifier: 15.6
Parent bin: RNA biosynthesis
Child terms with annotated genes: RNA biosynthesis > organelle machinery > RNA polymerase activities (37); RNA biosynthesis > organelle machinery > transcriptional regulation (31)
